Organism: Fragaria vesca
Source: PlantRegMap (part 4 of 4)
Method: promoter scan with the factor's binding motif, no further support

Genes with the motif in their promoter, continued:
gene34583-v1.0-hybrid, gene21002-v1.0-hybrid, gene07498-v1.0-hybrid, gene23978-v1.0-hybrid, gene16241-v1.0-hybrid, gene21998-v1.0-hybrid, gene25079-v1.0-hybrid, gene24574-v1.0-hybrid, gene06464-v1.0-hybrid, gene26092-v1.0-hybrid, gene04415-v1.0-hybrid, gene04554-v1.0-hybrid, gene21975-v1.0-hybrid, gene31781-v1.0-hybrid, gene22176-v1.0-hybrid, gene06742-v1.0-hybrid, gene31079-v1.0-hybrid, gene10100-v1.0-hybrid, gene27150-v1.0-hybrid, gene19545-v1.0-hybrid, gene20928-v1.0-hybrid, gene18150-v1.0-hybrid, gene10656-v1.0-hybrid, gene00611-v1.0-hybrid, gene06661-v1.0-hybrid,
gene24873-v1.0-hybrid, gene34845-v1.0-hybrid, gene22103-v1.0-hybrid, gene04262-v1.0-hybrid, gene15914-v1.0-hybrid, gene27238-v1.0-hybrid, gene08654-v1.0-hybrid, gene29952-v1.0-hybrid, gene34324-v1.0-hybrid, gene16536-v1.0-hybrid, gene19883-v1.0-hybrid, gene09152-v1.0-hybrid, gene05453-v1.0-hybrid, gene28655-v1.0-hybrid, gene00156-v1.0-hybrid, gene02278-v1.0-hybrid, gene03941-v1.0-hybrid, gene26531-v1.0-hybrid, gene18282-v1.0-hybrid, gene10505-v1.0-hybrid, gene26924-v1.0-hybrid, gene31804-v1.0-hybrid, gene17608-v1.0-hybrid, gene14444-v1.0-hybrid, gene32570-v1.0-hybrid,
gene34491-v1.0-hybrid, gene32282-v1.0-hybrid, gene08114-v1.0-hybrid, gene29107-v1.0-hybrid, gene12358-v1.0-hybrid, gene33978-v1.0-hybrid, gene24153-v1.0-hybrid, gene32235-v1.0-hybrid, gene23626-v1.0-hybrid, gene18509-v1.0-hybrid, gene21930-v1.0-hybrid, gene26758-v1.0-hybrid, gene24761-v1.0-hybrid, gene21802-v1.0-hybrid, gene15935-v1.0-hybrid, gene17067-v1.0-hybrid, gene03438-v1.0-hybrid, gene20142-v1.0-hybrid, gene20921-v1.0-hybrid, gene35082-v1.0-hybrid, gene27699-v1.0-hybrid, gene13857-v1.0-hybrid, gene09189-v1.0-hybrid, gene29205-v1.0-hybrid, gene23538-v1.0-hybrid,
gene00616-v1.0-hybrid, gene33829-v1.0-hybrid, gene26606-v1.0-hybrid, gene15334-v1.0-hybrid, gene07501-v1.0-hybrid, gene22765-v1.0-hybrid, gene04960-v1.0-hybrid, gene22227-v1.0-hybrid, gene32631-v1.0-hybrid, gene10434-v1.0-hybrid, gene29482-v1.0-hybrid, gene32461-v1.0-hybrid, gene24456-v1.0-hybrid, gene02674-v1.0-hybrid, gene00555-v1.0-hybrid, gene04454-v1.0-hybrid, gene15535-v1.0-hybrid, gene24963-v1.0-hybrid, gene30789-v1.0-hybrid, gene14952-v1.0-hybrid, gene26449-v1.0-hybrid, gene13173-v1.0-hybrid, gene14771-v1.0-hybrid, gene23172-v1.0-hybrid, gene09930-v1.0-hybrid,
gene22344-v1.0-hybrid, gene34575-v1.0-hybrid, gene18448-v1.0-hybrid, gene27502-v1.0-hybrid, gene13446-v1.0-hybrid, gene25100-v1.0-hybrid, gene08268-v1.0-hybrid, gene19198-v1.0-hybrid, gene22058-v1.0-hybrid, gene17680-v1.0-hybrid, gene14301-v1.0-hybrid, gene14053-v1.0-hybrid, gene11558-v1.0-hybrid, gene19685-v1.0-hybrid, gene29476-v1.0-hybrid, gene08630-v1.0-hybrid, gene10573-v1.0-hybrid, gene01081-v1.0-hybrid, gene17853-v1.0-hybrid, gene27688-v1.0-hybrid, gene28101-v1.0-hybrid, gene15405-v1.0-hybrid, gene26401-v1.0-hybrid, gene20514-v1.0-hybrid, gene29607-v1.0-hybrid,
gene30482-v1.0-hybrid, gene06419-v1.0-hybrid, gene15658-v1.0-hybrid, gene18102-v1.0-hybrid, gene20170-v1.0-hybrid, gene24122-v1.0-hybrid, gene25295-v1.0-hybrid, gene18580-v1.0-hybrid, gene30767-v1.0-hybrid, gene20913-v1.0-hybrid, gene14943-v1.0-hybrid, gene06083-v1.0-hybrid, gene15936-v1.0-hybrid, gene07481-v1.0-hybrid, gene34228-v1.0-hybrid, gene14901-v1.0-hybrid, gene21035-v1.0-hybrid, gene05167-v1.0-hybrid, gene27146-v1.0-hybrid, gene26058-v1.0-hybrid, gene25628-v1.0-hybrid, gene28012-v1.0-hybrid, gene05187-v1.0-hybrid, gene31583-v1.0-hybrid, gene13110-v1.0-hybrid,
gene06832-v1.0-hybrid, gene02367-v1.0-hybrid, gene22559-v1.0-hybrid, gene03770-v1.0-hybrid, gene28323-v1.0-hybrid, gene08674-v1.0-hybrid, gene11341-v1.0-hybrid, gene01034-v1.0-hybrid, gene15377-v1.0-hybrid, gene03966-v1.0-hybrid, gene22153-v1.0-hybrid, gene06495-v1.0-hybrid, gene21142-v1.0-hybrid, gene17333-v1.0-hybrid, gene24264-v1.0-hybrid, gene31254-v1.0-hybrid, gene29477-v1.0-hybrid, gene29557-v1.0-hybrid, gene32459-v1.0-hybrid, gene00263-v1.0-hybrid, gene29831-v1.0-hybrid, gene14034-v1.0-hybrid, gene01419-v1.0-hybrid, gene13330-v1.0-hybrid, gene34129-v1.0-hybrid,
gene20722-v1.0-hybrid, gene27902-v1.0-hybrid, gene06381-v1.0-hybrid, gene17913-v1.0-hybrid, gene11862-v1.0-hybrid, gene21617-v1.0-hybrid, gene17263-v1.0-hybrid, gene04419-v1.0-hybrid, gene08651-v1.0-hybrid, gene27070-v1.0-hybrid, gene07872-v1.0-hybrid, gene29625-v1.0-hybrid, gene00105-v1.0-hybrid, gene16268-v1.0-hybrid, gene24860-v1.0-hybrid, gene22445-v1.0-hybrid, gene06573-v1.0-hybrid, gene15777-v1.0-hybrid, gene00433-v1.0-hybrid, gene06566-v1.0-hybrid, gene00779-v1.0-hybrid, gene34532-v1.0-hybrid, gene00393-v1.0-hybrid, gene22097-v1.0-hybrid, gene27801-v1.0-hybrid,
gene11268-v1.0-hybrid, gene02671-v1.0-hybrid, gene17448-v1.0-hybrid, gene11990-v1.0-hybrid, gene27174-v1.0-hybrid, gene13507-v1.0-hybrid, gene34622-v1.0-hybrid, gene22012-v1.0-hybrid, gene26466-v1.0-hybrid, gene22529-v1.0-hybrid, gene17909-v1.0-hybrid, gene00270-v1.0-hybrid, gene04186-v1.0-hybrid, gene00473-v1.0-hybrid, gene05498-v1.0-hybrid, gene12184-v1.0-hybrid, gene15369-v1.0-hybrid, gene08954-v1.0-hybrid, gene18295-v1.0-hybrid, gene31633-v1.0-hybrid, gene10617-v1.0-hybrid, gene19727-v1.0-hybrid, gene26239-v1.0-hybrid, gene24965-v1.0-hybrid, gene05328-v1.0-hybrid,
gene25136-v1.0-hybrid, gene26947-v1.0-hybrid, gene01827-v1.0-hybrid, gene13239-v1.0-hybrid, gene22503-v1.0-hybrid, gene01585-v1.0-hybrid, gene10755-v1.0-hybrid, gene17157-v1.0-hybrid, gene00436-v1.0-hybrid, gene28942-v1.0-hybrid, gene04350-v1.0-hybrid, gene13099-v1.0-hybrid, gene32443-v1.0-hybrid, gene10631-v1.0-hybrid, gene07702-v1.0-hybrid, gene03944-v1.0-hybrid, gene27603-v1.0-hybrid, gene04450-v1.0-hybrid, gene10129-v1.0-hybrid, gene05203-v1.0-hybrid, gene24293-v1.0-hybrid, gene34540-v1.0-hybrid, gene05420-v1.0-hybrid, gene02495-v1.0-hybrid, gene04968-v1.0-hybrid,
gene24569-v1.0-hybrid, gene27115-v1.0-hybrid, gene30590-v1.0-hybrid, gene18164-v1.0-hybrid, gene27622-v1.0-hybrid, gene15993-v1.0-hybrid, gene16363-v1.0-hybrid, gene14624-v1.0-hybrid, gene10760-v1.0-hybrid, gene16276-v1.0-hybrid, gene29076-v1.0-hybrid, gene11581-v1.0-hybrid, gene11932-v1.0-hybrid, gene26789-v1.0-hybrid, gene20817-v1.0-hybrid, gene16727-v1.0-hybrid, gene30100-v1.0-hybrid, gene35232-v1.0-hybrid, gene00960-v1.0-hybrid, gene28393-v1.0-hybrid, gene13206-v1.0-hybrid, gene23690-v1.0-hybrid, gene00764-v1.0-hybrid, gene07566-v1.0-hybrid, gene12833-v1.0-hybrid,
gene34489-v1.0-hybrid, gene01459-v1.0-hybrid, gene27893-v1.0-hybrid, gene16455-v1.0-hybrid, gene10283-v1.0-hybrid, gene29355-v1.0-hybrid, gene34594-v1.0-hybrid, gene18326-v1.0-hybrid, gene23731-v1.0-hybrid, gene14026-v1.0-hybrid, gene28091-v1.0-hybrid, gene34559-v1.0-hybrid, gene02447-v1.0-hybrid, gene23050-v1.0-hybrid, gene22215-v1.0-hybrid, gene07767-v1.0-hybrid, gene09992-v1.0-hybrid, gene17366-v1.0-hybrid, gene16595-v1.0-hybrid, gene21238-v1.0-hybrid, gene21229-v1.0-hybrid, gene17416-v1.0-hybrid, gene29140-v1.0-hybrid, gene17355-v1.0-hybrid, gene22994-v1.0-hybrid,
gene15351-v1.0-hybrid, gene24595-v1.0-hybrid, gene04200-v1.0-hybrid, gene14455-v1.0-hybrid, gene16927-v1.0-hybrid, gene21580-v1.0-hybrid, gene18941-v1.0-hybrid, gene20093-v1.0-hybrid, gene04862-v1.0-hybrid, gene31945-v1.0-hybrid, gene20098-v1.0-hybrid, gene29772-v1.0-hybrid, gene18815-v1.0-hybrid, gene32378-v1.0-hybrid, gene05396-v1.0-hybrid, gene32524-v1.0-hybrid, gene29287-v1.0-hybrid, gene01480-v1.0-hybrid, gene07054-v1.0-hybrid, gene25374-v1.0-hybrid, gene15768-v1.0-hybrid, gene22772-v1.0-hybrid, gene25253-v1.0-hybrid, gene23124-v1.0-hybrid, gene15366-v1.0-hybrid,
gene21203-v1.0-hybrid, gene08599-v1.0-hybrid, gene13412-v1.0-hybrid, gene11297-v1.0-hybrid, gene27375-v1.0-hybrid, gene06800-v1.0-hybrid, gene29326-v1.0-hybrid, gene01261-v1.0-hybrid, gene31673-v1.0-hybrid, gene29771-v1.0-hybrid, gene16020-v1.0-hybrid, gene08791-v1.0-hybrid, gene27751-v1.0-hybrid, gene13805-v1.0-hybrid, gene22394-v1.0-hybrid, gene16758-v1.0-hybrid, gene22009-v1.0-hybrid, gene00432-v1.0-hybrid, gene11524-v1.0-hybrid, gene20609-v1.0-hybrid, gene31220-v1.0-hybrid, gene03756-v1.0-hybrid, gene13852-v1.0-hybrid, gene30702-v1.0-hybrid, gene10663-v1.0-hybrid,
gene28742-v1.0-hybrid, gene16393-v1.0-hybrid, gene18299-v1.0-hybrid, gene12625-v1.0-hybrid, gene13143-v1.0-hybrid, gene25669-v1.0-hybrid, gene08721-v1.0-hybrid, gene09731-v1.0-hybrid, gene25923-v1.0-hybrid, gene16967-v1.0-hybrid, gene27302-v1.0-hybrid, gene23833-v1.0-hybrid, gene26329-v1.0-hybrid, gene17452-v1.0-hybrid, gene20528-v1.0-hybrid, gene05033-v1.0-hybrid, gene09564-v1.0-hybrid, gene02221-v1.0-hybrid, gene30134-v1.0-hybrid, gene09120-v1.0-hybrid, gene10863-v1.0-hybrid, gene24632-v1.0-hybrid, gene22120-v1.0-hybrid, gene20939-v1.0-hybrid, gene01951-v1.0-hybrid,
gene15563-v1.0-hybrid, gene30585-v1.0-hybrid, gene24834-v1.0-hybrid, gene21804-v1.0-hybrid, gene08170-v1.0-hybrid, gene22979-v1.0-hybrid, gene17178-v1.0-hybrid, gene13201-v1.0-hybrid, gene06434-v1.0-hybrid, gene28375-v1.0-hybrid, gene15229-v1.0-hybrid, gene25771-v1.0-hybrid, gene22209-v1.0-hybrid, gene20994-v1.0-hybrid, gene15580-v1.0-hybrid, gene24118-v1.0-hybrid, gene17762-v1.0-hybrid, gene22336-v1.0-hybrid, gene15556-v1.0-hybrid, gene06070-v1.0-hybrid, gene23100-v1.0-hybrid, gene12066-v1.0-hybrid, gene15826-v1.0-hybrid, gene30750-v1.0-hybrid, gene11181-v1.0-hybrid,
gene30148-v1.0-hybrid, gene15253-v1.0-hybrid, gene20736-v1.0-hybrid, gene01633-v1.0-hybrid, gene17639-v1.0-hybrid, gene25448-v1.0-hybrid, gene21291-v1.0-hybrid, gene11107-v1.0-hybrid, gene12052-v1.0-hybrid, gene14403-v1.0-hybrid, gene13082-v1.0-hybrid, gene09640-v1.0-hybrid, gene24903-v1.0-hybrid, gene03525-v1.0-hybrid, gene25170-v1.0-hybrid, gene21539-v1.0-hybrid, gene17511-v1.0-hybrid, gene34100-v1.0-hybrid, gene23795-v1.0-hybrid, gene02783-v1.0-hybrid, gene16718-v1.0-hybrid, gene24842-v1.0-hybrid, gene20165-v1.0-hybrid, gene18490-v1.0-hybrid, gene14140-v1.0-hybrid,
gene02178-v1.0-hybrid, gene17748-v1.0-hybrid, gene22761-v1.0-hybrid, gene06743-v1.0-hybrid, gene24158-v1.0-hybrid, gene20290-v1.0-hybrid, gene03046-v1.0-hybrid, gene23839-v1.0-hybrid, gene02315-v1.0-hybrid, gene25593-v1.0-hybrid, gene03671-v1.0-hybrid, gene31983-v1.0-hybrid, gene24113-v1.0-hybrid, gene00283-v1.0-hybrid, gene08093-v1.0-hybrid, gene16332-v1.0-hybrid, gene20655-v1.0-hybrid, gene05867-v1.0-hybrid, gene15823-v1.0-hybrid, gene19681-v1.0-hybrid, gene30774-v1.0-hybrid, gene18244-v1.0-hybrid, gene13780-v1.0-hybrid, gene25401-v1.0-hybrid, gene10221-v1.0-hybrid,
gene15447-v1.0-hybrid, gene29867-v1.0-hybrid, gene19876-v1.0-hybrid, gene15957-v1.0-hybrid, gene03316-v1.0-hybrid, gene21659-v1.0-hybrid, gene04270-v1.0-hybrid, gene05025-v1.0-hybrid, gene23516-v1.0-hybrid, gene24607-v1.0-hybrid, gene31963-v1.0-hybrid, gene26515-v1.0-hybrid, gene08759-v1.0-hybrid, gene29198-v1.0-hybrid, gene29136-v1.0-hybrid, gene09817-v1.0-hybrid, gene03974-v1.0-hybrid, gene19792-v1.0-hybrid, gene06912-v1.0-hybrid, gene05344-v1.0-hybrid, gene24564-v1.0-hybrid, gene03378-v1.0-hybrid, gene12992-v1.0-hybrid, gene30896-v1.0-hybrid, gene30493-v1.0-hybrid,
gene29263-v1.0-hybrid, gene16880-v1.0-hybrid, gene15099-v1.0-hybrid, gene27793-v1.0-hybrid, gene07863-v1.0-hybrid, gene19064-v1.0-hybrid, gene16894-v1.0-hybrid, gene03832-v1.0-hybrid, gene23787-v1.0-hybrid, gene28667-v1.0-hybrid, gene10666-v1.0-hybrid, gene20058-v1.0-hybrid, gene20253-v1.0-hybrid, gene00951-v1.0-hybrid, gene12731-v1.0-hybrid, gene32161-v1.0-hybrid, gene04247-v1.0-hybrid, gene29801-v1.0-hybrid, gene18098-v1.0-hybrid, gene13398-v1.0-hybrid, gene30462-v1.0-hybrid, gene13080-v1.0-hybrid, gene05296-v1.0-hybrid, gene03708-v1.0-hybrid, gene11137-v1.0-hybrid,
gene27231-v1.0-hybrid, gene28340-v1.0-hybrid, gene14724-v1.0-hybrid, gene16790-v1.0-hybrid, gene05956-v1.0-hybrid, gene08764-v1.0-hybrid, gene18162-v1.0-hybrid, gene24520-v1.0-hybrid, gene30913-v1.0-hybrid, gene28817-v1.0-hybrid, gene21264-v1.0-hybrid, gene25492-v1.0-hybrid, gene17654-v1.0-hybrid, gene11033-v1.0-hybrid, gene29891-v1.0-hybrid, gene14122-v1.0-hybrid, gene28089-v1.0-hybrid, gene05561-v1.0-hybrid, gene16211-v1.0-hybrid, gene28052-v1.0-hybrid, gene30004-v1.0-hybrid, gene28651-v1.0-hybrid, gene19451-v1.0-hybrid, gene11068-v1.0-hybrid, gene09142-v1.0-hybrid,
gene05820-v1.0-hybrid, gene31473-v1.0-hybrid, gene01796-v1.0-hybrid, gene17547-v1.0-hybrid, gene02564-v1.0-hybrid, gene18085-v1.0-hybrid, gene14081-v1.0-hybrid, gene10902-v1.0-hybrid, gene31178-v1.0-hybrid, gene09111-v1.0-hybrid, gene14529-v1.0-hybrid, gene21509-v1.0-hybrid, gene34022-v1.0-hybrid, gene31270-v1.0-hybrid, gene01071-v1.0-hybrid, gene08365-v1.0-hybrid, gene05955-v1.0-hybrid, gene18884-v1.0-hybrid, gene13072-v1.0-hybrid, gene25020-v1.0-hybrid, gene27338-v1.0-hybrid, gene20886-v1.0-hybrid, gene20789-v1.0-hybrid, gene29857-v1.0-hybrid, gene30812-v1.0-hybrid,
gene21537-v1.0-hybrid, gene00116-v1.0-hybrid, gene20720-v1.0-hybrid, gene11173-v1.0-hybrid, gene04277-v1.0-hybrid, gene21232-v1.0-hybrid, gene10508-v1.0-hybrid, gene16018-v1.0-hybrid, gene18459-v1.0-hybrid, gene34147-v1.0-hybrid, gene21486-v1.0-hybrid, gene00550-v1.0-hybrid, gene02243-v1.0-hybrid, gene29693-v1.0-hybrid, gene19882-v1.0-hybrid, gene01690-v1.0-hybrid, gene12649-v1.0-hybrid, gene16204-v1.0-hybrid, gene34935-v1.0-hybrid, gene25741-v1.0-hybrid, gene17613-v1.0-hybrid, gene01324-v1.0-hybrid, gene23333-v1.0-hybrid, gene17031-v1.0-hybrid, gene31008-v1.0-hybrid,
gene02547-v1.0-hybrid, gene31297-v1.0-hybrid, gene32379-v1.0-hybrid, gene20357-v1.0-hybrid, gene32132-v1.0-hybrid, gene03315-v1.0-hybrid, gene08087-v1.0-hybrid, gene13262-v1.0-hybrid, gene14997-v1.0-hybrid, gene34809-v1.0-hybrid, gene30576-v1.0-hybrid, gene16493-v1.0-hybrid, gene04543-v1.0-hybrid, gene32385-v1.0-hybrid, gene34440-v1.0-hybrid, gene00968-v1.0-hybrid, gene17908-v1.0-hybrid, gene27089-v1.0-hybrid, gene06839-v1.0-hybrid, gene11061-v1.0-hybrid, gene10931-v1.0-hybrid, gene14436-v1.0-hybrid, gene26225-v1.0-hybrid, gene23712-v1.0-hybrid, gene30147-v1.0-hybrid,
gene23963-v1.0-hybrid, gene27457-v1.0-hybrid, gene29296-v1.0-hybrid, gene30599-v1.0-hybrid, gene06129-v1.0-hybrid, gene22659-v1.0-hybrid, gene22834-v1.0-hybrid, gene27512-v1.0-hybrid, gene11387-v1.0-hybrid, gene15481-v1.0-hybrid, gene02182-v1.0-hybrid, gene26914-v1.0-hybrid, gene29556-v1.0-hybrid, gene01135-v1.0-hybrid, gene31502-v1.0-hybrid, gene09262-v1.0-hybrid, gene15843-v1.0-hybrid, gene12144-v1.0-hybrid, gene01107-v1.0-hybrid, gene23814-v1.0-hybrid, gene26791-v1.0-hybrid, gene16747-v1.0-hybrid, gene15965-v1.0-hybrid, gene09350-v1.0-hybrid, gene31063-v1.0-hybrid,
gene07494-v1.0-hybrid, gene30189-v1.0-hybrid, gene25074-v1.0-hybrid, gene10324-v1.0-hybrid, gene18356-v1.0-hybrid, gene26175-v1.0-hybrid, gene30982-v1.0-hybrid, gene26663-v1.0-hybrid, gene16442-v1.0-hybrid, gene13956-v1.0-hybrid, gene26039-v1.0-hybrid, gene25447-v1.0-hybrid, gene26804-v1.0-hybrid, gene10251-v1.0-hybrid, gene06330-v1.0-hybrid, gene14930-v1.0-hybrid, gene17509-v1.0-hybrid, gene25478-v1.0-hybrid, gene19072-v1.0-hybrid, gene00740-v1.0-hybrid, gene26892-v1.0-hybrid, gene29253-v1.0-hybrid, gene15607-v1.0-hybrid, gene14688-v1.0-hybrid, gene20684-v1.0-hybrid,
gene12088-v1.0-hybrid, gene20134-v1.0-hybrid, gene08229-v1.0-hybrid, gene07395-v1.0-hybrid, gene34969-v1.0-hybrid, gene19260-v1.0-hybrid, gene18657-v1.0-hybrid, gene33986-v1.0-hybrid, gene09294-v1.0-hybrid, gene07774-v1.0-hybrid, gene32150-v1.0-hybrid, gene12913-v1.0-hybrid, gene35156-v1.0-hybrid, gene01879-v1.0-hybrid, gene06914-v1.0-hybrid, gene11456-v1.0-hybrid, gene20450-v1.0-hybrid, gene20387-v1.0-hybrid, gene09113-v1.0-hybrid, gene13355-v1.0-hybrid, gene02595-v1.0-hybrid, gene21576-v1.0-hybrid, gene28945-v1.0-hybrid, gene21566-v1.0-hybrid, gene10018-v1.0-hybrid,
gene14723-v1.0-hybrid, gene02572-v1.0-hybrid, gene23686-v1.0-hybrid, gene16563-v1.0-hybrid, gene14789-v1.0-hybrid, gene35171-v1.0-hybrid, gene13271-v1.0-hybrid, gene10555-v1.0-hybrid, gene25466-v1.0-hybrid, gene08067-v1.0-hybrid, gene29705-v1.0-hybrid, gene20976-v1.0-hybrid, gene25228-v1.0-hybrid, gene31768-v1.0-hybrid, gene06653-v1.0-hybrid, gene27894-v1.0-hybrid, gene11883-v1.0-hybrid, gene06166-v1.0-hybrid, gene21599-v1.0-hybrid, gene30720-v1.0-hybrid, gene28298-v1.0-hybrid, gene24063-v1.0-hybrid, gene17867-v1.0-hybrid, gene01985-v1.0-hybrid, gene05902-v1.0-hybrid,
gene13667-v1.0-hybrid, gene22101-v1.0-hybrid, gene07609-v1.0-hybrid, gene15956-v1.0-hybrid, gene26652-v1.0-hybrid, gene12397-v1.0-hybrid, gene02461-v1.0-hybrid, gene04272-v1.0-hybrid, gene27257-v1.0-hybrid, gene30386-v1.0-hybrid, gene07562-v1.0-hybrid, gene26522-v1.0-hybrid, gene22586-v1.0-hybrid, gene22367-v1.0-hybrid, gene12262-v1.0-hybrid, gene12396-v1.0-hybrid, gene17020-v1.0-hybrid, gene32241-v1.0-hybrid, gene16212-v1.0-hybrid, gene13646-v1.0-hybrid, gene18624-v1.0-hybrid, gene13334-v1.0-hybrid, gene25464-v1.0-hybrid, gene16996-v1.0-hybrid, gene06797-v1.0-hybrid,
gene09877-v1.0-hybrid, gene25728-v1.0-hybrid, gene00132-v1.0-hybrid, gene11304-v1.0-hybrid, gene23069-v1.0-hybrid, gene21007-v1.0-hybrid, gene10558-v1.0-hybrid, gene28430-v1.0-hybrid, gene15547-v1.0-hybrid, gene19394-v1.0-hybrid, gene19679-v1.0-hybrid, gene01418-v1.0-hybrid, gene11472-v1.0-hybrid, gene21127-v1.0-hybrid, gene20236-v1.0-hybrid, gene19300-v1.0-hybrid, gene19629-v1.0-hybrid, gene20892-v1.0-hybrid, gene28734-v1.0-hybrid, gene08725-v1.0-hybrid, gene26775-v1.0-hybrid, gene31253-v1.0-hybrid, gene15103-v1.0-hybrid, gene21891-v1.0-hybrid, gene29503-v1.0-hybrid,
gene26922-v1.0-hybrid, gene33989-v1.0-hybrid, gene17153-v1.0-hybrid, gene19286-v1.0-hybrid, gene10125-v1.0-hybrid, gene23917-v1.0-hybrid, gene16879-v1.0-hybrid, gene35178-v1.0-hybrid, gene08510-v1.0-hybrid, gene03068-v1.0-hybrid, gene08431-v1.0-hybrid, gene31863-v1.0-hybrid, gene19063-v1.0-hybrid, gene04315-v1.0-hybrid, gene09056-v1.0-hybrid, gene12217-v1.0-hybrid, gene08618-v1.0-hybrid, gene34478-v1.0-hybrid, gene21844-v1.0-hybrid, gene10153-v1.0-hybrid, gene17266-v1.0-hybrid, gene12710-v1.0-hybrid, gene24935-v1.0-hybrid, gene22115-v1.0-hybrid, gene02672-v1.0-hybrid,
gene29211-v1.0-hybrid, gene13892-v1.0-hybrid, gene21912-v1.0-hybrid, gene27752-v1.0-hybrid, gene27679-v1.0-hybrid, gene16539-v1.0-hybrid, gene20108-v1.0-hybrid, gene03155-v1.0-hybrid, gene05170-v1.0-hybrid, gene13642-v1.0-hybrid, gene07473-v1.0-hybrid, gene29608-v1.0-hybrid, gene00267-v1.0-hybrid, gene07797-v1.0-hybrid, gene15098-v1.0-hybrid, gene20740-v1.0-hybrid, gene27141-v1.0-hybrid, gene21012-v1.0-hybrid, gene23399-v1.0-hybrid, gene28245-v1.0-hybrid, gene14322-v1.0-hybrid, gene22781-v1.0-hybrid, gene27158-v1.0-hybrid, gene25446-v1.0-hybrid, gene10960-v1.0-hybrid,
gene19433-v1.0-hybrid, gene27248-v1.0-hybrid, gene19765-v1.0-hybrid, gene03846-v1.0-hybrid, gene12636-v1.0-hybrid, gene12659-v1.0-hybrid, gene21538-v1.0-hybrid, gene01714-v1.0-hybrid, gene29641-v1.0-hybrid, gene06850-v1.0-hybrid, gene10459-v1.0-hybrid, gene13514-v1.0-hybrid, gene32367-v1.0-hybrid, gene20054-v1.0-hybrid, gene11519-v1.0-hybrid, gene23183-v1.0-hybrid, gene11742-v1.0-hybrid, gene14945-v1.0-hybrid, gene26022-v1.0-hybrid, gene13933-v1.0-hybrid, gene00140-v1.0-hybrid, gene20800-v1.0-hybrid, gene06872-v1.0-hybrid, gene22706-v1.0-hybrid, gene34247-v1.0-hybrid,
gene01383-v1.0-hybrid, gene16501-v1.0-hybrid, gene01083-v1.0-hybrid, gene00417-v1.0-hybrid, gene29900-v1.0-hybrid, gene26102-v1.0-hybrid, gene05270-v1.0-hybrid, gene30968-v1.0-hybrid, gene09112-v1.0-hybrid, gene21708-v1.0-hybrid, gene17724-v1.0-hybrid, gene24069-v1.0-hybrid, gene30763-v1.0-hybrid, gene27365-v1.0-hybrid, gene25488-v1.0-hybrid, gene24636-v1.0-hybrid, gene01534-v1.0-hybrid, gene03592-v1.0-hybrid, gene14825-v1.0-hybrid, gene07351-v1.0-hybrid, gene12268-v1.0-hybrid, gene21591-v1.0-hybrid, gene23314-v1.0-hybrid, gene02057-v1.0-hybrid, gene10390-v1.0-hybrid,
gene08293-v1.0-hybrid, gene16127-v1.0-hybrid, gene05012-v1.0-hybrid, gene00108-v1.0-hybrid, gene24277-v1.0-hybrid, gene01919-v1.0-hybrid, gene22604-v1.0-hybrid, gene19865-v1.0-hybrid, gene07815-v1.0-hybrid, gene30596-v1.0-hybrid, gene08616-v1.0-hybrid, gene32626-v1.0-hybrid, gene05798-v1.0-hybrid, gene27543-v1.0-hybrid, gene34915-v1.0-hybrid, gene28131-v1.0-hybrid, gene20835-v1.0-hybrid, gene13055-v1.0-hybrid, gene33882-v1.0-hybrid, gene02545-v1.0-hybrid, gene30278-v1.0-hybrid, gene28735-v1.0-hybrid, gene30477-v1.0-hybrid, gene33975-v1.0-hybrid, gene11764-v1.0-hybrid,
gene13192-v1.0-hybrid, gene25370-v1.0-hybrid, gene05312-v1.0-hybrid, gene06925-v1.0-hybrid, gene12675-v1.0-hybrid, gene28358-v1.0-hybrid, gene09818-v1.0-hybrid, gene30450-v1.0-hybrid, gene18321-v1.0-hybrid, gene02333-v1.0-hybrid, gene20580-v1.0-hybrid, gene12921-v1.0-hybrid, gene13618-v1.0-hybrid, gene33825-v1.0-hybrid, gene12527-v1.0-hybrid, gene30598-v1.0-hybrid, gene17182-v1.0-hybrid, gene11991-v1.0-hybrid, gene15486-v1.0-hybrid, gene12180-v1.0-hybrid, gene25862-v1.0-hybrid, gene28990-v1.0-hybrid, gene09055-v1.0-hybrid, gene21048-v1.0-hybrid, gene28690-v1.0-hybrid,
gene15344-v1.0-hybrid, gene11495-v1.0-hybrid, gene34614-v1.0-hybrid, gene04216-v1.0-hybrid, gene08999-v1.0-hybrid, gene08053-v1.0-hybrid, gene27456-v1.0-hybrid, gene14151-v1.0-hybrid, gene32392-v1.0-hybrid, gene01215-v1.0-hybrid, gene01199-v1.0-hybrid, gene19471-v1.0-hybrid, gene03830-v1.0-hybrid, gene01777-v1.0-hybrid, gene08587-v1.0-hybrid, gene26850-v1.0-hybrid, gene07496-v1.0-hybrid, gene22360-v1.0-hybrid, gene22029-v1.0-hybrid, gene23515-v1.0-hybrid, gene07775-v1.0-hybrid, gene23357-v1.0-hybrid, gene35083-v1.0-hybrid, gene14434-v1.0-hybrid, gene06157-v1.0-hybrid,
gene22938-v1.0-hybrid, gene10581-v1.0-hybrid, gene18229-v1.0-hybrid, gene05093-v1.0-hybrid, gene31829-v1.0-hybrid, gene03320-v1.0-hybrid, gene20425-v1.0-hybrid, gene35065-v1.0-hybrid, gene29356-v1.0-hybrid, gene14138-v1.0-hybrid, gene02299-v1.0-hybrid, gene07968-v1.0-hybrid, gene13097-v1.0-hybrid, gene31446-v1.0-hybrid, gene15399-v1.0-hybrid, gene10628-v1.0-hybrid, gene18251-v1.0-hybrid, gene01339-v1.0-hybrid, gene15622-v1.0-hybrid, gene28895-v1.0-hybrid, gene25289-v1.0-hybrid, gene21890-v1.0-hybrid, gene09257-v1.0-hybrid, gene10315-v1.0-hybrid, gene22489-v1.0-hybrid,
gene09681-v1.0-hybrid, gene18458-v1.0-hybrid, gene27291-v1.0-hybrid, gene06008-v1.0-hybrid, gene16039-v1.0-hybrid, gene17296-v1.0-hybrid, gene19412-v1.0-hybrid, gene28315-v1.0-hybrid, gene11888-v1.0-hybrid, gene19176-v1.0-hybrid, gene13904-v1.0-hybrid, gene19540-v1.0-hybrid, gene08738-v1.0-hybrid, gene11032-v1.0-hybrid, gene27987-v1.0-hybrid, gene10244-v1.0-hybrid, gene29640-v1.0-hybrid, gene14908-v1.0-hybrid, gene17580-v1.0-hybrid, gene04568-v1.0-hybrid, gene09371-v1.0-hybrid, gene16490-v1.0-hybrid, gene04961-v1.0-hybrid, gene30851-v1.0-hybrid, gene25978-v1.0-hybrid,
gene05031-v1.0-hybrid, gene21066-v1.0-hybrid, gene17708-v1.0-hybrid, gene27416-v1.0-hybrid, gene05578-v1.0-hybrid, gene00324-v1.0-hybrid, gene11325-v1.0-hybrid, gene27013-v1.0-hybrid, gene09754-v1.0-hybrid, gene31944-v1.0-hybrid, gene05019-v1.0-hybrid, gene18737-v1.0-hybrid, gene30483-v1.0-hybrid, gene01629-v1.0-hybrid, gene19720-v1.0-hybrid, gene28143-v1.0-hybrid, gene13158-v1.0-hybrid, gene15620-v1.0-hybrid, gene07057-v1.0-hybrid, gene35109-v1.0-hybrid, gene17604-v1.0-hybrid, gene18287-v1.0-hybrid, gene23366-v1.0-hybrid, gene14321-v1.0-hybrid, gene04775-v1.0-hybrid,
gene31553-v1.0-hybrid, gene34063-v1.0-hybrid, gene09459-v1.0-hybrid, gene06562-v1.0-hybrid, gene11598-v1.0-hybrid, gene28728-v1.0-hybrid, gene19635-v1.0-hybrid, gene05482-v1.0-hybrid, gene27698-v1.0-hybrid, gene01366-v1.0-hybrid, gene21997-v1.0-hybrid, gene13052-v1.0-hybrid, gene34264-v1.0-hybrid, gene06538-v1.0-hybrid, gene25410-v1.0-hybrid, gene18269-v1.0-hybrid, gene12792-v1.0-hybrid, gene16049-v1.0-hybrid, gene17524-v1.0-hybrid, gene01243-v1.0-hybrid, gene30530-v1.0-hybrid, gene09155-v1.0-hybrid, gene16695-v1.0-hybrid, gene02304-v1.0-hybrid, gene17342-v1.0-hybrid,
gene07701-v1.0-hybrid, gene21673-v1.0-hybrid, gene10299-v1.0-hybrid, gene31664-v1.0-hybrid, gene15913-v1.0-hybrid, gene22362-v1.0-hybrid, gene28341-v1.0-hybrid, gene06486-v1.0-hybrid, gene19125-v1.0-hybrid, gene21565-v1.0-hybrid, gene24097-v1.0-hybrid, gene03910-v1.0-hybrid, gene07404-v1.0-hybrid, gene08194-v1.0-hybrid, gene19719-v1.0-hybrid, gene05053-v1.0-hybrid, gene28988-v1.0-hybrid, gene21476-v1.0-hybrid, gene09074-v1.0-hybrid, gene28840-v1.0-hybrid, gene34553-v1.0-hybrid, gene26770-v1.0-hybrid, gene10748-v1.0-hybrid, gene31139-v1.0-hybrid, gene02613-v1.0-hybrid,
gene25251-v1.0-hybrid, gene02439-v1.0-hybrid, gene22205-v1.0-hybrid, gene23182-v1.0-hybrid, gene20162-v1.0-hybrid, gene23670-v1.0-hybrid, gene11989-v1.0-hybrid, gene08338-v1.0-hybrid, gene07894-v1.0-hybrid, gene28078-v1.0-hybrid, gene11731-v1.0-hybrid

Regulon: gene23108-v1.0-hybrid targets
